Pathway: Fatty acid degradation - Alteromonas pelagimontana
KEGG pathway apel00071
Organism: Alteromonas pelagimontana (Prokaryotes > Bacteria > other Gammaproteobacteria > Alteromonas)
The steps and any description are KEGG's general ones. This genome's genes are matched to them by orthology.
Class: Metabolism > Lipid metabolism

beta-Oxidation (module M00087, complete in this genome):
1) Palmitoyl-CoA => trans-Hexadec-2-enoyl-CoA. Palmitoyl-CoA + FAD <=> trans-Hexadec-2-enoyl-CoA + FADH2 (R01279, EC 1.3.99.-). Catalysed by acyl-CoA dehydrogenase: CA267_000510, CA267_014880.
2) trans-Hexadec-2-enoyl-CoA <=> (S)-3-Hydroxyhexadecanoyl-CoA. (S)-3-Hydroxyhexadecanoyl-CoA <=> trans-Hexadec-2-enoyl-CoA + H2O (R04738, EC 4.2.1.17). Catalysed by 3-hydroxyacyl-CoA dehydrogenase / enoyl-CoA hydratase / 3-hydroxybutyryl-CoA epimerase: fadJ (CA267_003225); 3-hydroxyacyl-CoA dehydrogenase / enoyl-CoA hydratase / 3-hydroxybutyryl-CoA epimerase / enoyl-CoA isomerase: fadB (CA267_006365).
3) (S)-3-Hydroxyhexadecanoyl-CoA <=> 3-Oxopalmitoyl-CoA. (S)-3-Hydroxyhexadecanoyl-CoA + NAD+ <=> 3-Oxopalmitoyl-CoA + NADH + H+ (R04737, EC 1.1.1.35). Catalysed by 3-hydroxyacyl-CoA dehydrogenase / enoyl-CoA hydratase / 3-hydroxybutyryl-CoA epimerase: fadJ; 3-hydroxyacyl-CoA dehydrogenase / enoyl-CoA hydratase / 3-hydroxybutyryl-CoA epimerase / enoyl-CoA isomerase: fadB.
4) 3-Oxopalmitoyl-CoA <=> Tetradecanoyl-CoA + Acetyl-CoA. Tetradecanoyl-CoA + Acetyl-CoA <=> CoA + 3-Oxopalmitoyl-CoA (R03991, EC 2.3.1.16). Catalysed by acetyl-CoA acyltransferase: fadI (CA267_003230), fadA (CA267_006370).
5) Tetradecanoyl-CoA => trans-Tetradec-2-enoyl-CoA. Tetradecanoyl-CoA + FAD <=> trans-Tetradec-2-enoyl-CoA + FADH2 (R03990, EC 1.3.99.-). Catalysed by acyl-CoA dehydrogenase: CA267_000510, CA267_014880.
6) trans-Tetradec-2-enoyl-CoA <=> (S)-3-Hydroxytetradecanoyl-CoA. (S)-3-Hydroxytetradecanoyl-CoA <=> trans-Tetradec-2-enoyl-CoA + H2O (R04740, EC 4.2.1.17). Catalysed by 3-hydroxyacyl-CoA dehydrogenase / enoyl-CoA hydratase / 3-hydroxybutyryl-CoA epimerase: fadJ; 3-hydroxyacyl-CoA dehydrogenase / enoyl-CoA hydratase / 3-hydroxybutyryl-CoA epimerase / enoyl-CoA isomerase: fadB.
7) (S)-3-Hydroxytetradecanoyl-CoA <=> 3-Oxotetradecanoyl-CoA. (S)-3-Hydroxytetradecanoyl-CoA + NAD+ <=> 3-Oxotetradecanoyl-CoA + NADH (R04739, EC 1.1.1.35). Catalysed by 3-hydroxyacyl-CoA dehydrogenase / enoyl-CoA hydratase / 3-hydroxybutyryl-CoA epimerase: fadJ; 3-hydroxyacyl-CoA dehydrogenase / enoyl-CoA hydratase / 3-hydroxybutyryl-CoA epimerase / enoyl-CoA isomerase: fadB.
8) 3-Oxotetradecanoyl-CoA <=> Lauroyl-CoA + Acetyl-CoA. Lauroyl-CoA + Acetyl-CoA <=> CoA + 3-Oxotetradecanoyl-CoA (R03858, EC 2.3.1.16). Catalysed by acetyl-CoA acyltransferase: fadI, fadA.
9) Lauroyl-CoA => 2-trans-Dodecenoyl-CoA. Lauroyl-CoA + FAD <=> 2-trans-Dodecenoyl-CoA + FADH2 (R03857, EC 1.3.99.-). Catalysed by acyl-CoA dehydrogenase: CA267_000510, CA267_014880.
10) 2-trans-Dodecenoyl-CoA <=> (S)-3-Hydroxydodecanoyl-CoA. (S)-3-Hydroxydodecanoyl-CoA <=> 2-trans-Dodecenoyl-CoA + H2O (R04170, EC 4.2.1.17). Catalysed by 3-hydroxyacyl-CoA dehydrogenase / enoyl-CoA hydratase / 3-hydroxybutyryl-CoA epimerase: fadJ; 3-hydroxyacyl-CoA dehydrogenase / enoyl-CoA hydratase / 3-hydroxybutyryl-CoA epimerase / enoyl-CoA isomerase: fadB.
11) (S)-3-Hydroxydodecanoyl-CoA <=> 3-Oxododecanoyl-CoA. (S)-3-Hydroxydodecanoyl-CoA + NAD+ <=> 3-Oxododecanoyl-CoA + NADH + H+ (R04741, EC 1.1.1.35). Catalysed by 3-hydroxyacyl-CoA dehydrogenase / enoyl-CoA hydratase / 3-hydroxybutyryl-CoA epimerase: fadJ; 3-hydroxyacyl-CoA dehydrogenase / enoyl-CoA hydratase / 3-hydroxybutyryl-CoA epimerase / enoyl-CoA isomerase: fadB.
12) 3-Oxododecanoyl-CoA <=> Decanoyl-CoA + Acetyl-CoA. Decanoyl-CoA + Acetyl-CoA <=> CoA + 3-Oxododecanoyl-CoA (R04742, EC 2.3.1.16). Catalysed by acetyl-CoA acyltransferase: fadI, fadA.
13) Decanoyl-CoA => trans-Dec-2-enoyl-CoA. Decanoyl-CoA + FAD <=> trans-Dec-2-enoyl-CoA + FADH2 (R04754, EC 1.3.99.-). Catalysed by acyl-CoA dehydrogenase: CA267_000510, CA267_014880.
14) trans-Dec-2-enoyl-CoA <=> (S)-Hydroxydecanoyl-CoA. (S)-Hydroxydecanoyl-CoA <=> trans-Dec-2-enoyl-CoA + H2O (R04744, EC 4.2.1.17). Catalysed by 3-hydroxyacyl-CoA dehydrogenase / enoyl-CoA hydratase / 3-hydroxybutyryl-CoA epimerase: fadJ; 3-hydroxyacyl-CoA dehydrogenase / enoyl-CoA hydratase / 3-hydroxybutyryl-CoA epimerase / enoyl-CoA isomerase: fadB.
15) (S)-Hydroxydecanoyl-CoA <=> 3-Oxodecanoyl-CoA. Reaction R04743. No gene is listed for this step.
16) 3-Oxodecanoyl-CoA <=> Octanoyl-CoA + Acetyl-CoA. Octanoyl-CoA + Acetyl-CoA <=> CoA + 3-Oxodecanoyl-CoA (R03778, EC 2.3.1.16). Catalysed by acetyl-CoA acyltransferase: fadI, fadA.
17) Octanoyl-CoA => trans-Oct-2-enoyl-CoA. Octanoyl-CoA + FAD <=> trans-Oct-2-enoyl-CoA + FADH2 (R03777, EC 1.3.99.-). Catalysed by acyl-CoA dehydrogenase: CA267_000510, CA267_014880.
18) trans-Oct-2-enoyl-CoA <=> (S)-3-Hydroxyoctanoyl-CoA. (S)-3-Hydroxyoctanoyl-CoA <=> trans-Oct-2-enoyl-CoA + H2O (R04746, EC 4.2.1.17). Catalysed by 3-hydroxyacyl-CoA dehydrogenase / enoyl-CoA hydratase / 3-hydroxybutyryl-CoA epimerase: fadJ; 3-hydroxyacyl-CoA dehydrogenase / enoyl-CoA hydratase / 3-hydroxybutyryl-CoA epimerase / enoyl-CoA isomerase: fadB.
19) (S)-3-Hydroxyoctanoyl-CoA <=> 3-Oxooctanoyl-CoA. (S)-3-Hydroxyoctanoyl-CoA + NAD+ <=> 3-Oxooctanoyl-CoA + NADH + H+ (R04745, EC 1.1.1.35). Catalysed by 3-hydroxyacyl-CoA dehydrogenase / enoyl-CoA hydratase / 3-hydroxybutyryl-CoA epimerase: fadJ; 3-hydroxyacyl-CoA dehydrogenase / enoyl-CoA hydratase / 3-hydroxybutyryl-CoA epimerase / enoyl-CoA isomerase: fadB.
20) 3-Oxooctanoyl-CoA <=> Hexanoyl-CoA + Acetyl-CoA. Hexanoyl-CoA + Acetyl-CoA <=> CoA + 3-Oxooctanoyl-CoA (R04747, EC 2.3.1.16). Catalysed by acetyl-CoA acyltransferase: fadI, fadA.
21) Hexanoyl-CoA => trans-Hex-2-enoyl-CoA. Hexanoyl-CoA + FAD <=> trans-Hex-2-enoyl-CoA + FADH2 (R04751, EC 1.3.99.-). Catalysed by acyl-CoA dehydrogenase: CA267_000510, CA267_014880.
22) trans-Hex-2-enoyl-CoA <=> (S)-Hydroxyhexanoyl-CoA. (S)-Hydroxyhexanoyl-CoA <=> trans-Hex-2-enoyl-CoA + H2O (R04749, EC 4.2.1.17). Catalysed by 3-hydroxyacyl-CoA dehydrogenase / enoyl-CoA hydratase / 3-hydroxybutyryl-CoA epimerase: fadJ; 3-hydroxyacyl-CoA dehydrogenase / enoyl-CoA hydratase / 3-hydroxybutyryl-CoA epimerase / enoyl-CoA isomerase: fadB.
23) (S)-Hydroxyhexanoyl-CoA <=> 3-Oxohexanoyl-CoA. (S)-Hydroxyhexanoyl-CoA + NAD+ <=> 3-Oxohexanoyl-CoA + NADH + H+ (R04748, EC 1.1.1.35). Catalysed by 3-hydroxyacyl-CoA dehydrogenase / enoyl-CoA hydratase / 3-hydroxybutyryl-CoA epimerase: fadJ; 3-hydroxyacyl-CoA dehydrogenase / enoyl-CoA hydratase / 3-hydroxybutyryl-CoA epimerase / enoyl-CoA isomerase: fadB.
24) 3-Oxohexanoyl-CoA <=> Butanoyl-CoA + Acetyl-CoA. Acetyl-CoA + Butanoyl-CoA <=> CoA + 3-Oxohexanoyl-CoA (R01177, EC 2.3.1.16, 2.3.1.9). Catalysed by acetyl-CoA C-acetyltransferase: CA267_001080; acetyl-CoA acyltransferase: fadI, fadA.
25) Butanoyl-CoA => Crotonoyl-CoA. Butanoyl-CoA + FAD <=> FADH2 + Crotonoyl-CoA (R01175, EC 1.3.99.-). Catalysed by acyl-CoA dehydrogenase: CA267_000510, CA267_014880.
26) Crotonoyl-CoA <=> (S)-3-Hydroxybutanoyl-CoA. (S)-3-Hydroxybutanoyl-CoA <=> Crotonoyl-CoA + H2O (R03026, EC 4.2.1.17). Catalysed by 3-hydroxyacyl-CoA dehydrogenase / enoyl-CoA hydratase / 3-hydroxybutyryl-CoA epimerase: fadJ; 3-hydroxyacyl-CoA dehydrogenase / enoyl-CoA hydratase / 3-hydroxybutyryl-CoA epimerase / enoyl-CoA isomerase: fadB.
27) (S)-3-Hydroxybutanoyl-CoA <=> Acetoacetyl-CoA. (S)-3-Hydroxybutanoyl-CoA + NAD+ <=> Acetoacetyl-CoA + NADH + H+ (R01975, EC 1.1.1.35). Catalysed by 3-hydroxyacyl-CoA dehydrogenase / enoyl-CoA hydratase / 3-hydroxybutyryl-CoA epimerase: fadJ; 3-hydroxyacyl-CoA dehydrogenase / enoyl-CoA hydratase / 3-hydroxybutyryl-CoA epimerase / enoyl-CoA isomerase: fadB.
28) Acetoacetyl-CoA <=> Acetyl-CoA. 2 Acetyl-CoA <=> CoA + Acetoacetyl-CoA (R00238, EC 2.3.1.16, 2.3.1.9). Catalysed by acetyl-CoA C-acetyltransferase: CA267_001080; acetyl-CoA acyltransferase: fadI, fadA.

Further reactions:
  Hexadecanoic acid <=> Palmitoyl-CoA. ATP + Hexadecanoic acid + CoA <=> AMP + Palmitoyl-CoA + Diphosphate (R01280, EC 6.2.1.3). Catalysed by long-chain-fatty-acid---CoA ligase: fadD (CA267_016305), CA267_017040.
  (S)-3-Hydroxybutanoyl-CoA <=> (R)-3-Hydroxybutanoyl-CoA (R03276, EC 5.1.2.3). Catalysed by 3-hydroxyacyl-CoA dehydrogenase / enoyl-CoA hydratase / 3-hydroxybutyryl-CoA epimerase: fadJ; 3-hydroxyacyl-CoA dehydrogenase / enoyl-CoA hydratase / 3-hydroxybutyryl-CoA epimerase / enoyl-CoA isomerase: fadB.
  Glutaryl-CoA => Crotonoyl-CoA. Glutaryl-CoA + FAD <=> FADH2 + Crotonoyl-CoA + CO2 (R02487, EC 1.3.8.6). Catalysed by glutaryl-CoA dehydrogenase: CA267_012250.
  cis,cis-3,6-Dodecadienoyl-CoA <=> trans,cis-Lauro-2,6-dienoyl-CoA (R04756, EC 5.3.3.8). Catalysed by 3-hydroxyacyl-CoA dehydrogenase / enoyl-CoA hydratase / 3-hydroxybutyryl-CoA epimerase / enoyl-CoA isomerase: fadB.
  Primary alcohol <=> Aldehyde. Primary alcohol + NAD+ <=> Aldehyde + NADH + H+ (R00623, EC 1.1.1.1). Catalysed by S-(hydroxymethyl)glutathione dehydrogenase / alcohol dehydrogenase: CA267_012910.

Compounds on the reference map, across all species:
CoA; Acetyl-CoA; Aldehyde; Butanoyl-CoA; Palmitoyl-CoA; Fatty acid; Primary alcohol; Acyl-carrier protein; Hexadecanoic acid; Acetoacetyl-CoA; Reduced rubredoxin; Oxidized rubredoxin; Glutarate; Hexadecanal; Glutaryl-CoA; Long-chain fatty acid; 1-Hexadecanol; Crotonoyl-CoA; (S)-3-Hydroxybutanoyl-CoA; Alkane; Lauroyl-CoA; Octanoyl-CoA; Tetradecanoyl-CoA; L-Palmitoylcarnitine; 2-trans-Dodecenoyl-CoA; omega-Hydroxy fatty acid; (R)-3-Hydroxybutanoyl-CoA; alpha-Hydroxy fatty acid; (S)-3-Hydroxyhexadecanoyl-CoA; 3-Oxopalmitoyl-CoA; (S)-3-Hydroxytetradecanoyl-CoA; 3-Oxotetradecanoyl-CoA; (S)-3-Hydroxydodecanoyl-CoA; 3-Oxododecanoyl-CoA; (S)-Hydroxydecanoyl-CoA; 3-Oxodecanoyl-CoA; (S)-3-Hydroxyoctanoyl-CoA; 3-Oxooctanoyl-CoA; (S)-Hydroxyhexanoyl-CoA; 3-Oxohexanoyl-CoA; Hexanoyl-CoA; trans-Hex-2-enoyl-CoA; trans-Hexadec-2-enoyl-CoA; trans-Tetradec-2-enoyl-CoA; Decanoyl-CoA; trans-Dec-2-enoyl-CoA; trans-Oct-2-enoyl-CoA; trans,cis-Lauro-2,6-dienoyl-CoA; cis,cis-3,6-Dodecadienoyl-CoA; Long-chain acyl-[acyl-carrier protein]

Modules complete in this genome:
  beta-Oxidation, acyl-CoA synthesis (M00086)
  beta-Oxidation (M00087)

Related pathways:
  Citrate cycle (TCA cycle); Fatty acid biosynthesis; Glycerolipid metabolism; Glyoxylate and dicarboxylate metabolism; Butanoate metabolism
